MapMan bin: RNA processing > RNA modification > pseudouridylation > H/ACA small nucleolar ribonucleoprotein (snoRNP) RNA pseudouridylation complex > Nop10 core component
Species: Ostreococcus lucimarinus
Database: MapMan bin assignment (Mercator4 X4, Ensembl Plants 39)
Identifier: 16.7.2.1.3
Parent bin: RNA processing > RNA modification > pseudouridylation > H/ACA small nucleolar ribonucleoprotein (snoRNP) RNA pseudouridylation complex

Genes assigned to this bin (1):
- OSTLU_31537 (hypothetical protein)
